One subsystem of EMBL GEMs Amycolatopsis australiensis DSM 44671, a genome-scale metabolic model of Amycolatopsis australiensis DSM 44671: 6 reactions and 3 genes.
The model file names no subsystems; reactions are grouped by the subsystem or pathway that their identifiers have in BiGG, VMH, KEGG or MetaCyc, so a group may be only a fragment of its pathway.

- H2O + Xylan (4 backbone units, 1 glcur side chain) ⇌ D-Glucuronate + Xylotetraose in the cytosol. Alpha-glucuronidase, de-branching xylan, no gene assigned.
- 3 H2O + Xylotetraose ⇌ 4 D-Xylose in the cytosol. Exo-xylosidase, encoded by WP_072475940.1 or WP_072479100.1.
- 2 H2O + Xylotriose ⇌ 3 D-Xylose in the cytosol. Exo-xylosidase, encoded by WP_072475940.1 or WP_072479100.1.
- H2O + Xylobiose ⇌ 2 D-Xylose in the cytosol. Exo-xylosidase, encoded by WP_072475940.1 or WP_072479100.1.
- H2O + Xylan (12 backbone units, 3 glcur side chain) → Xylan (4 backbone units, 1 glcur side chain) + Xylan (8 backbone units, 2 glcur side chain) in the extracellular space. Xylanase (endo-acting) (extracellular), encoded by WP_072482218.1.
- H2O + Xylan (8 backbone units, 2 glcur side chain) → 2 Xylan (4 backbone units, 1 glcur side chain) in the extracellular space. Xylanase (endo-acting) (extracellular), encoded by WP_072482218.1.

Genes: WP_072482218.1, WP_072475940.1, WP_072479100.1

Subsystem: Xylan Metabolism